EMBL GEMs Geoalkalibacter subterraneus Red1: Transport, Outer Membrane Porin
Organism: Geoalkalibacter subterraneus Red1
58 reactions and 3 genes.
The model file names no subsystems; reactions are grouped by the subsystem or pathway that their identifiers have in BiGG, VMH, KEGG or MetaCyc, so a group may be only a fragment of its pathway.

1. 4-hydroxy-benzyl alcohol transport via diffusion (extracellular to periplasm) (4HBAtex)
   4-Hydroxy-benzyl alcohol [extracellular space] ⇌ 4-Hydroxy-benzyl alcohol [periplasm]
   Genes: WP_040198986.1 or WP_052464831.1

2. Acetate transport via diffusion (extracellular to periplasm) (ACtex)
   Acetate [extracellular space] ⇌ Acetate [periplasm]
   Genes: WP_040198986.1 or WP_052464831.1

3. Adenine transport via diffusion (extracellular to periplasm) (ADEtex)
   Adenine [extracellular space] ⇌ Adenine [periplasm]

4. Arsenite transport via diffusion (extracellular to periplasm) (ASO3tex)
   Arsenite [extracellular space] ⇌ Arsenite [periplasm]

5. Butyrate transport via diffusion (extracellular to periplasm) (BUTtex)
   Butyrate (n-C4:0) [extracellular space] ⇌ Butyrate (n-C4:0) [periplasm]
   Genes: WP_040198986.1 or WP_052464831.1

6. Calcium (Ca+2) transport via diffusion (extracellular to periplasm) (CA2tex), EC 3.6.3.8
   Calcium [extracellular space] ⇌ Calcium [periplasm]
   Genes: WP_040198986.1 or WP_052464831.1

7. Cadmium (Cd+2) transport via diffusion (extracellular to periplasm) (CD2tex)
   Cadmium [extracellular space] ⇌ Cadmium [periplasm]
   Genes: WP_040198986.1 or WP_052464831.1

8. L-Cysteinylglycine transport via diffusion (extracellular to periplasm) (CGLYtex)
   Cys-Gly [extracellular space] ⇌ Cys-Gly [periplasm]

9. Choline transport via diffusion (extracellular to periplasm) (CHLtex)
   Choline [extracellular space] ⇌ Choline [periplasm]

10. Chloride (Cl-1) transport via diffusion (extracellular to periplasm) (CLtex)
   Chloride [extracellular space] ⇌ Chloride [periplasm]
   Genes: WP_040198986.1 or WP_052464831.1

11. CO2 transport via diffusion (extracellular to periplasm) (CO2tex)
   CO2 [extracellular space] ⇌ CO2 [periplasm]
   Genes: WP_040198986.1 or WP_052464831.1

12. Cobalt (Co+2) transport via diffusion (extracellular to periplasm) (COBALT2tex)
   Co2+ [extracellular space] ⇌ Co2+ [periplasm]
   Genes: WP_040198986.1 or WP_052464831.1

13. Copper (Cu+2) transport via diffusion (extracellular to periplasm) (CU2tex)
   Cu2+ [extracellular space] ⇌ Cu2+ [periplasm]
   Genes: WP_040198986.1 or WP_052464831.1

14. Copper (Cu+1) transport via diffusion (extracellular to periplasm) (CUtex)
   Cu+ [extracellular space] ⇌ Cu+ [periplasm]
   Genes: WP_040198986.1 or WP_052464831.1

15. D-Alanine transport via diffusion (extracellular to periplasm) (DALAtex)
   D-Alanine [extracellular space] ⇌ D-Alanine [periplasm]

16. Decanoate transport via diffusion (extracellular to periplasm) (DCAtex)
   Decanoate (n-C10:0) [extracellular space] ⇌ Decanoate (n-C10:0) [periplasm]

17. Ethanol transport via diffusion (extracellular to periplasm) (ETOHtex)
   Ethanol [extracellular space] ⇌ Ethanol [periplasm]
   Genes: WP_040198986.1 or WP_052464831.1

18. Iron (II) transport via diffusion (extracellular to periplasm) (FE2tex)
   Fe2+ [extracellular space] ⇌ Fe2+ [periplasm]
   Genes: WP_040198986.1 or WP_052464831.1

19. Iron (III) transport via diffusion (extracellular to periplasm) (FE3tex)
   Fe3+ [extracellular space] ⇌ Fe3+ [periplasm]
   Genes: WP_040198986.1 or WP_052464831.1

20. Formate transport via diffusion (extracellular to periplasm) (FORtex)
   Formate [extracellular space] ⇌ Formate [periplasm]
   Genes: WP_040198986.1 or WP_052464831.1

21. Glycero-3-phosphoethanolamine transport via diffusion (extracellular to periplasm) (G3PEtex)
   Sn-Glycero-3-phosphoethanolamine [extracellular space] ⇌ Sn-Glycero-3-phosphoethanolamine [periplasm]

22. D-galacturonate transport via diffusion (extracellular to periplasm) (GALURtex)
   D-Galacturonate [extracellular space] ⇌ D-Galacturonate [periplasm]
   Genes: WP_040198986.1 or WP_052464831.1

23. D-gluconate transport via diffusion (extracellular to periplasm) (GLCNtex)
   D-Gluconate [extracellular space] ⇌ D-Gluconate [periplasm]

24. Glucose transport via diffusion (extracellular to periplasm) (GLCtex)
   D-Glucose [extracellular space] ⇌ D-Glucose [periplasm]

25. D-glucuronat transport via diffusion (extracellular to periplasm) (GLCURtex)
   D-Glucuronate [extracellular space] ⇌ D-Glucuronate [periplasm]
   Genes: WP_040198986.1 or WP_052464831.1

26. Glycerol transport via diffusion (extracellular to periplasm) (GLYCtex)
   Glycerol [extracellular space] ⇌ Glycerol [periplasm]
   Genes: WP_040198986.1 or WP_052464831.1

27. H2O transport via diffusion (extracellular to periplasm) (H2Otex)
   H2O [extracellular space] ⇌ H2O [periplasm]
   Genes: WP_040198551.1 or WP_040198986.1 or WP_052464831.1 (can also be spontaneous)

28. H2s transport via diffusion (extracellular to periplasm) (H2Stex)
   Hydrogen sulfide [extracellular space] ⇌ Hydrogen sulfide [periplasm]

29. Hydrogen transport via diffusion (extracellular to periplasm) (H2tex)
   H2 [extracellular space] ⇌ H2 [periplasm]
   Genes: WP_040198986.1 or WP_052464831.1

30. Proton transport via diffusion (extracellular to periplasm) (Htex)
   H+ [extracellular space] ⇌ H+ [periplasm]
   Genes: WP_040198986.1 or WP_052464831.1

31. Hexanoate transport via diffusion (extracellular to periplasm) (HXAtex)
   Hexanoate (n-C6:0) [extracellular space] ⇌ Hexanoate (n-C6:0) [periplasm]

32. Hypoxanthine transport via diffusion (extracellular to periplasm) (HYXNtex)
   Hypoxanthine [extracellular space] ⇌ Hypoxanthine [periplasm]
   Genes: WP_040198986.1 or WP_052464831.1

33. L-isoleucine transport via diffusion (extracellular to periplasm) (ILEtex)
   L-Isoleucine [extracellular space] ⇌ L-Isoleucine [periplasm]
   Genes: WP_040198986.1 or WP_052464831.1

34. Potassium transport via diffusion (extracellular to periplasm) (Ktex)
   Potassium [extracellular space] ⇌ Potassium [periplasm]
   Genes: WP_040198986.1 or WP_052464831.1

35. L-leucine transport via diffusion (extracellular to periplasm) (LEUtex)
   L-Leucine [extracellular space] ⇌ L-Leucine [periplasm]
   Genes: WP_040198986.1 or WP_052464831.1

36. L-lysine transport via diffusion (extracellular to periplasm) (LYStex)
   L-Lysine [extracellular space] ⇌ L-Lysine [periplasm]
   Genes: WP_040198986.1 or WP_052464831.1

37. Methanol transport via diffusion (extracellular to periplasm) (MEOHtex)
   Methanol [extracellular space] ⇌ Methanol [periplasm]
   Genes: WP_040198986.1 or WP_052464831.1

38. Magnesium (Mg+2) transport via diffusion (extracellular to periplasm) (MG2tex)
   Magnesium [extracellular space] ⇌ Magnesium [periplasm]
   Genes: WP_040198986.1 or WP_052464831.1

39. Manganese (Mn+2) transport via diffusion (extracellular to periplasm) (MNtex)
   Mn2+ [extracellular space] ⇌ Mn2+ [periplasm]
   Genes: WP_040198986.1 or WP_052464831.1

40. Molybdate transport via diffusion (extracellular to periplasm) (MOBDtex)
   Molybdate [extracellular space] ⇌ Molybdate [periplasm]
   Genes: WP_040198986.1 or WP_052464831.1

41. Methanesulfonate transport via diffusion (extracellular to periplasm) (MSO3tex)
   Methanesulfonate [extracellular space] ⇌ Methanesulfonate [periplasm]
   Genes: WP_040198986.1 or WP_052464831.1

42. Nitrious oxide transport via diffusion (extracellular to periplasm) (N2Otex)
   Nitrous oxide [extracellular space] ⇌ Nitrous oxide [periplasm]

43. Sodium transport via diffusion (extracellular to periplasm) (NAtex)
   Sodium [extracellular space] ⇌ Sodium [periplasm]
   Genes: WP_040198986.1 or WP_052464831.1

44. Ammonia transport via diffusion (extracellular to periplasm) (NH4tex)
   Ammonium [extracellular space] ⇌ Ammonium [periplasm]
   Genes: WP_040198986.1 or WP_052464831.1 (can also be spontaneous)

45. Nickel transport via diffusion (extracellular to periplasm) (NI2tex)
   Nickel [extracellular space] ⇌ Nickel [periplasm]
   Genes: WP_040198986.1 or WP_052464831.1

46. Nitrite transport via diffusion (extracellular to periplasm) (NO2tex)
   Nitrite [extracellular space] ⇌ Nitrite [periplasm]
   Genes: WP_040198986.1 or WP_052464831.1

47. Nitrate transport via diffusion (extracellular to periplasm) (NO3tex)
   Nitrate [extracellular space] ⇌ Nitrate [periplasm]
   Genes: WP_040198986.1 or WP_052464831.1

48. Octanoate transport via diffusion (extracellular to periplasm) (OCTAtex)
   Octanoate (n-C8:0) [extracellular space] ⇌ Octanoate (n-C8:0) [periplasm]

49. Phosphate transport via diffusion (extracellular to periplasm) (PItex)
   Phosphate [extracellular space] ⇌ Phosphate [periplasm]
   Genes: WP_040198986.1 or WP_052464831.1

50. Propionate transport via diffusion (PPAtex)
   Propionate (n-C3:0) [extracellular space] ⇌ Propionate (n-C3:0) [periplasm]
   Genes: WP_040198986.1 or WP_052464831.1

51. L-Prolinylglycine transport via diffusion (extracellular to periplasm) (PROGLYtex)
   L-Prolinylglycine [extracellular space] ⇌ L-Prolinylglycine [periplasm]

52. Pyruvate transport via diffusion (extracellular to periplasm) (PYRtex)
   Pyruvate [extracellular space] ⇌ Pyruvate [periplasm]
   Genes: WP_040198986.1 or WP_052464831.1

53. Sulfite transport via diffusion (extracellular to periplasm) (SO3tex)
   Sulfite [extracellular space] ⇌ Sulfite [periplasm]
   Genes: WP_040198986.1 or WP_052464831.1

54. Sulfate transport via diffusion (extracellular to periplasm) (SO4tex)
   Sulfate [extracellular space] ⇌ Sulfate [periplasm]
   Genes: WP_040198986.1 or WP_052464831.1

55. Spermidine transport via diffusion (extracellular to periplasm) (SPMDtex)
   Spermidine [extracellular space] ⇌ Spermidine [periplasm]

56. Thiosulfate transport via diffusion (extracellular to periplasm) (TSULtex)
   Thiosulfate [extracellular space] ⇌ Thiosulfate [periplasm]
   Genes: WP_040198986.1 or WP_052464831.1

57. L-valine transport via diffusion (extracellular to periplasm) (VALtex)
   L-Valine [extracellular space] ⇌ L-Valine [periplasm]
   Genes: WP_040198986.1 or WP_052464831.1

58. Zinc (Zn+2) transport via diffusion (extracellular to periplasm) (Zn2tex)
   Zinc [extracellular space] ⇌ Zinc [periplasm]
   Genes: WP_040198986.1 or WP_052464831.1

Genes: WP_040198986.1, WP_052464831.1, WP_040198551.1